Pathway: Carbon fixation in photosynthetic organisms - Alistipes onderdonkii subsp. vulgaris
KEGG pathway aok00710
Organism: Alistipes onderdonkii subsp. vulgaris (Prokaryotes > Bacteria > Bacteroidota > Alistipes)
Derived from the reference map by orthology, which does not show that the pathway is active here.
Class: Metabolism > Energy metabolism

[CAM (Crassulacean acid metabolism), light (module M00169, complete in this genome)]
Step 1: (S)-Malate <=> Pyruvate + CO2. (S)-Malate + NADP+ <=> Pyruvate + CO2 + NADPH + H+ (R00216, EC 1.1.1.40). Catalysed by malate dehydrogenase (oxaloacetate-decarboxylating)(NADP+): A3BBH6_02530.
Step 2: Pyruvate => Phosphoenolpyruvate. ATP + Pyruvate + Orthophosphate <=> AMP + Phosphoenolpyruvate + Diphosphate (R00206, EC 2.7.9.1). Catalysed by pyruvate, orthophosphate dikinase: A3BBH6_21920.

[Reductive pentose phosphate cycle (Calvin cycle) (module M00165, partly present)]
Step 1: CO2 + D-Ribulose 1,5-bisphosphate => 3-Phospho-D-glycerate. Reaction R00024. No gene is listed for this step.
Step 2: 3-Phospho-D-glycerate => 3-Phospho-D-glyceroyl phosphate. ATP + 3-Phospho-D-glycerate <=> ADP + 3-Phospho-D-glyceroyl phosphate (R01512, EC 2.7.2.3). Catalysed by phosphoglycerate kinase: pgk (A3BBH6_13150).
Step 3: 3-Phospho-D-glyceroyl phosphate => D-Glyceraldehyde 3-phosphate. D-Glyceraldehyde 3-phosphate + Orthophosphate + NAD+ <=> 3-Phospho-D-glyceroyl phosphate + NADH + H+ (R01061, EC 1.2.1.12). Catalysed by glyceraldehyde 3-phosphate dehydrogenase (phosphorylating): A3BBH6_18960.
Step 4: D-Glyceraldehyde 3-phosphate <=> Glycerone phosphate (R01015, EC 5.3.1.1). Catalysed by triosephosphate isomerase (TIM): tpiA (A3BBH6_09410).
Step 5: D-Glyceraldehyde 3-phosphate + Glycerone phosphate => D-Fructose 1,6-bisphosphate. D-Fructose 1,6-bisphosphate <=> Glycerone phosphate + D-Glyceraldehyde 3-phosphate (R01068, EC 4.1.2.13). Catalysed by fructose-bisphosphate aldolase, class II: A3BBH6_16190; fructose-bisphosphate aldolase, class I: A3BBH6_28540.
Step 6: D-Fructose 1,6-bisphosphate => D-Fructose 6-phosphate. Reaction R00762. No gene is listed for this step.
Step 7: D-Fructose 6-phosphate + D-Glyceraldehyde 3-phosphate <=> D-Erythrose 4-phosphate + D-Xylulose 5-phosphate (R01067, EC 2.2.1.1). Catalysed by transketolase: A3BBH6_20030.
Step 8: D-Erythrose 4-phosphate + Glycerone phosphate => Sedoheptulose 1,7-bisphosphate. Sedoheptulose 1,7-bisphosphate <=> Glycerone phosphate + D-Erythrose 4-phosphate (R01829, EC 4.1.2.13). Catalysed by fructose-bisphosphate aldolase, class II: A3BBH6_16190; fructose-bisphosphate aldolase, class I: A3BBH6_28540.
Step 9: From the product of step 7: D-Erythrose 4-phosphate + D-Fructose 6-phosphate => Sedoheptulose 7-phosphate + D-Glyceraldehyde 3-phosphate. Sedoheptulose 7-phosphate + D-Glyceraldehyde 3-phosphate <=> D-Erythrose 4-phosphate + D-Fructose 6-phosphate (R08575, EC 2.2.1.2). Catalysed by transaldolase: A3BBH6_08250, tal (A3BBH6_17240).
Step 10: From the product of step 8: Sedoheptulose 1,7-bisphosphate => Sedoheptulose 7-phosphate. Reaction R01845. No gene is listed for this step.
Step 11: Sedoheptulose 7-phosphate + D-Glyceraldehyde 3-phosphate <=> D-Ribose 5-phosphate + D-Xylulose 5-phosphate (R01641, EC 2.2.1.1). Catalysed by transketolase: A3BBH6_20030.
Step 12: D-Ribose 5-phosphate <=> D-Ribulose 5-phosphate (R01056, EC 5.3.1.6). Catalysed by ribose 5-phosphate isomerase B: A3BBH6_02600.
Step 13: From the product of step 11: D-Xylulose 5-phosphate => D-Ribulose 5-phosphate. D-Ribulose 5-phosphate <=> D-Xylulose 5-phosphate (R01529, EC 5.1.3.1). Catalysed by ribulose-phosphate 3-epimerase: A3BBH6_02300.
Step 14: D-Ribulose 5-phosphate => D-Ribulose 1,5-bisphosphate. Reaction R01523. No gene is listed for this step.

[Further reactions]
- Oxaloacetate => (S)-Malate. (S)-Malate + NAD+ <=> Oxaloacetate + NADH + H+ (R00342, EC 1.1.1.37). Catalysed by malate dehydrogenase: A3BBH6_16240, mdh (A3BBH6_18190).
- Oxaloacetate => Phosphoenolpyruvate. ATP + Oxaloacetate <=> ADP + Phosphoenolpyruvate + CO2 (R00341, EC 4.1.1.49). Catalysed by phosphoenolpyruvate carboxykinase (ATP): pckA (A3BBH6_15280).

[Modules complete in this genome]
- CAM (Crassulacean acid metabolism), light (M00169)
